A KEGG organism pathway
Organism: Helicobacter suis (Prokaryotes > Bacteria > Campylobacterota > Helicobacter)
The steps and any description are KEGG's general ones. This genome's genes are matched to them by orthology.

Reaction sequence 1 (genes listed for only part of it):
Step 1: Nitrate => Nitrite. Nitrite + Acceptor + H2O <=> Nitrate + Reduced acceptor (R00798, EC 1.7.99.-). Catalysed by nitrate reductase (cytochrome): napA_2 (NHP194022_13020); nitrate reductase (cytochrome), electron transfer subunit: napB (NHP194022_15030). Alternatively: 2 Ferrocytochrome + Nitrate <=> 2 Ferricytochrome + Nitrite + H2O (R03071, EC 1.9.6.1). Catalysed by nitrate reductase (cytochrome): napA_2.
Step 2: Nitrite => Ammonia. Reaction R00787 or R05712. No gene is listed for this step.

Further reactions:
Hydroxylamine => Nitrite. Hydroxylamine + H2O + 4 Ferricytochrome c <=> Nitrite + 4 Ferrocytochrome c + 5 H+ (R10164, EC 1.7.2.6). Catalysed by hydroxylamine dehydrogenase: NHP194022_13670.
Ammonia => L-Glutamine. ATP + L-Glutamate + Ammonia <=> ADP + Orthophosphate + L-Glutamine (R00253, EC 6.3.1.2). Catalysed by glutamine synthetase: glnA (NHP194022_02690).
L-Glutamate <=> Ammonia. L-Glutamate + NADP+ + H2O <=> 2-Oxoglutarate + Ammonia + NADPH + H+ (R00248, EC 1.4.1.4). Catalysed by glutamate dehydrogenase (NADP+): gdhA (NHP194022_04780).
CO2 => HCO3-. HCO3- + H+ <=> CO2 + H2O (R10092, EC 4.2.1.1). Catalysed by carbonic anhydrase: NHP194022_02490.
2-Nitropropane => Nitrite. Ethylnitronate + Oxygen + Reduced FMN <=> Acetaldehyde + Nitrite + FMN + H2O (R00025, EC 1.13.12.16). Catalysed by nitronate monooxygenase: fabX (NHP194022_05570).
Formamide => Ammonia + Formate. Formamide + H2O <=> Formate + Ammonia (R00524, EC 3.5.1.49). Catalysed by formamidase: amiF (NHP194022_12090).

This pathway is Nitrogen metabolism - Helicobacter suis.
KEGG pathway hsh00910
Class: Metabolism > Energy metabolism
